Organism: Paranoxybacillus vitaminiphilus. Proteins placed by automatic annotation (unreviewed entries).

Sub-pathway: alpha-ribazole from 5,6-dimethylbenzimidazole
Step 1 of 2: nicotinate-nucleotide--dimethylbenzimidazole phosphoribosyltransferase (EC 2.4.2.21). Genes: cobT (B0I26_106185, A0A327YEV1)
  5,6-dimethylbenzimidazole + nicotinate beta-D-ribonucleotide = alpha-ribazole 5'-phosphate + nicotinate + H(+) [RHEA:11196]

Pathway: alpha-ribazole biosynthesis (nucleoside biosynthesis) in Paranoxybacillus vitaminiphilus.
